Organism: Carica papaya
Source: MapMan bin assignment (PLAZA 5.0)

Genes assigned to this bin (1):
- Cpa.g.sc179.4

MapMan bin: Coenzyme metabolism > iron-sulfur cluster assembly machinery > cytosolic CIA system > assembly phase > electron donor complex > component TAH18
Identifier: 7.11.3.1.1.2
Parent bin: Coenzyme metabolism > iron-sulfur cluster assembly machinery > cytosolic CIA system > assembly phase > electron donor complex
